RNA processing > RNA modification > mRNA methylation > adenosine N6-methylation > adenosine N6-methyltransferase complex > regulatory component FIP37
Brassica napus, MapMan bin assignment (PLAZA 5.0)

Identifier: 16.5.8.1.1.3
Parent bin: RNA processing > RNA modification > mRNA methylation > adenosine N6-methylation > adenosine N6-methyltransferase complex

Genes assigned to this bin (4):
A07p22020 A09p47170 C06p22000 C08p29430
